# Xylene degradation - Mycolicibacterium phlei
KEGG pathway mphl00622
Organism: Mycolicibacterium phlei (Prokaryotes > Bacteria > Actinomycetota > Mycolicibacterium)
Derived from the reference map by orthology, which does not show that the pathway is active here.
Only part of this genome's gene assignments is listed here.
Class: Metabolism > Xenobiotics biodegradation and metabolism

Reactions
  2-Hydroxy-2,4-pentadienoate => 4-Hydroxy-2-oxopentanoate. 2-Hydroxy-2,4-pentadienoate + H2O <=> 4-Hydroxy-2-oxopentanoate (R02601, EC 4.2.1.80). Catalysed by 2-keto-4-pentenoate hydratase: tesE (MPHLCCUG_00565).
  Acetaldehyde <=> Acetyl-CoA. Acetaldehyde + CoA + NAD+ <=> Acetyl-CoA + NADH + H+ (R00228, EC 1.2.1.10). Catalysed by acetaldehyde dehydrogenase: mhpF (MPHLCCUG_00566).
